Organism: Arabidopsis thaliana
Source: MapMan bin assignment (MapMan store resource 532)

Genes assigned to this bin (2):
- AT3G55410 (2-oxoglutarate dehydrogenase, E1 component)
- AT5G65750 (2-oxoglutarate dehydrogenase, E1 component)

MapMan bin: Cellular respiration > tricarboxylic acid cycle > 2-oxoglutarate dehydrogenase complex > component E1
Identifier: 2.3.4.1
Parent bin: Cellular respiration > tricarboxylic acid cycle > 2-oxoglutarate dehydrogenase complex
